Pathway: Glycolysis / Gluconeogenesis - Corynebacterium deserti
KEGG pathway cdx00010
Organism: Corynebacterium deserti (Prokaryotes > Bacteria > Actinomycetota > Corynebacterium)
Genes are placed on KEGG's reference pathway by orthology. The organism may not use every step.
Class: Metabolism > Carbohydrate metabolism

[Glycolysis (Embden-Meyerhof pathway), glucose => pyruvate (module M00001, complete in this genome)]
(1) alpha-D-Glucose => alpha-D-Glucose 6-phosphate. ATP + alpha-D-Glucose <=> ADP + alpha-D-Glucose 6-phosphate (R01786, EC 2.7.1.2). Catalysed by glucokinase: CDES_09910, CDES_12020. Alternatively: Polyphosphate + alpha-D-Glucose <=> Polyphosphate + alpha-D-Glucose 6-phosphate (R02189, EC 2.7.1.63). Catalysed by polyphosphate glucokinase: ppgK (CDES_08530).
(2) alpha-D-Glucose 6-phosphate <=> D-Fructose 6-phosphate (R13199, EC 5.3.1.9). Catalysed by glucose-6-phosphate isomerase: pgi (CDES_04290).
(3) D-Fructose 6-phosphate => D-Fructose 1,6-bisphosphate. ATP + D-Fructose 6-phosphate <=> ADP + D-Fructose 1,6-bisphosphate (R00756, EC 2.7.1.11). Catalysed by ATP-dependent phosphofructokinase / diphosphate-dependent phosphofructokinase: pfkA (CDES_06060).
(4) D-Fructose 1,6-bisphosphate <=> Glycerone phosphate + D-Glyceraldehyde 3-phosphate (R01068, EC 4.1.2.13). Catalysed by fructose-bisphosphate aldolase, class II: fba (CDES_12445).
(5) Glycerone phosphate <=> D-Glyceraldehyde 3-phosphate. D-Glyceraldehyde 3-phosphate <=> Glycerone phosphate (R01015, EC 5.3.1.1). Catalysed by triosephosphate isomerase (TIM): tpiA (CDES_07920).
(6) D-Glyceraldehyde 3-phosphate <=> 3-Phospho-D-glyceroyl phosphate. D-Glyceraldehyde 3-phosphate + Orthophosphate + NAD+ <=> 3-Phospho-D-glyceroyl phosphate + NADH + H+ (R01061, EC 1.2.1.12). Catalysed by glyceraldehyde 3-phosphate dehydrogenase (phosphorylating): CDES_04635, gap (CDES_07930).
(7) 3-Phospho-D-glyceroyl phosphate <=> 3-Phospho-D-glycerate. ATP + 3-Phospho-D-glycerate <=> ADP + 3-Phospho-D-glyceroyl phosphate (R01512, EC 2.7.2.3). Catalysed by phosphoglycerate kinase: pgk (CDES_07925).
(8) 3-Phospho-D-glycerate <=> 2-Phospho-D-glycerate. 2-Phospho-D-glycerate <=> 3-Phospho-D-glycerate (R01518, EC 5.4.2.11). Catalysed by 2,3-bisphosphoglycerate-dependent phosphoglycerate mutase: gpmA (CDES_02220).
(9) 2-Phospho-D-glycerate <=> Phosphoenolpyruvate. 2-Phospho-D-glycerate <=> Phosphoenolpyruvate + H2O (R00658, EC 4.2.1.11). Catalysed by enolase 1/2/3: eno (CDES_04775).
(10) Phosphoenolpyruvate => Pyruvate. ATP + Pyruvate <=> ADP + Phosphoenolpyruvate (R00200, EC 2.7.1.40). Catalysed by pyruvate kinase: pyk (CDES_09400), CDES_13165.

[Gluconeogenesis, oxaloacetate => fructose-6P (module M00003, complete in this genome)]
(1) Oxaloacetate => Phosphoenolpyruvate. GTP + Oxaloacetate <=> GDP + Phosphoenolpyruvate + CO2 (R00431, EC 4.1.1.32). Catalysed by phosphoenolpyruvate carboxykinase (GTP): pckG (CDES_12870). Alternatively: ITP + Oxaloacetate <=> IDP + Phosphoenolpyruvate + CO2 (R00726, EC 4.1.1.32). Catalysed by phosphoenolpyruvate carboxykinase (GTP): pckG.
(2) Phosphoenolpyruvate <=> 2-Phospho-D-glycerate. Reaction R00658 (eno), as in step 9 of module M00001.
(3) 2-Phospho-D-glycerate <=> 3-Phospho-D-glycerate. Reaction R01518 (gpmA), as in step 8 of module M00001.
(4) 3-Phospho-D-glycerate <=> 3-Phospho-D-glyceroyl phosphate. Reaction R01512 (pgk), as in step 7 of module M00001.
(5) 3-Phospho-D-glyceroyl phosphate <=> D-Glyceraldehyde 3-phosphate. Reaction R01061 (CDES_04635, gap), as in step 6 of module M00001.
(6) D-Glyceraldehyde 3-phosphate <=> Glycerone phosphate. Reaction R01015 (tpiA), as in step 5 of module M00001.
(7) Glycerone phosphate + D-Glyceraldehyde 3-phosphate <=> D-Fructose 1,6-bisphosphate. Reaction R01068 (fba), as in step 4 of module M00001.
(8) D-Fructose 1,6-bisphosphate => D-Fructose 6-phosphate. D-Fructose 1,6-bisphosphate + H2O <=> D-Fructose 6-phosphate + Orthophosphate (R00762, EC 3.1.3.11). Catalysed by fructose-1,6-bisphosphatase II: glpX (CDES_04925).

[Pyruvate oxidation, pyruvate => acetyl-CoA (module M00307, complete in this genome)]
(1) Pyruvate + Thiamin diphosphate => 2-(alpha-Hydroxyethyl)thiamine diphosphate. Pyruvate + Thiamin diphosphate <=> 2-(alpha-Hydroxyethyl)thiamine diphosphate + CO2 (R00014, EC 1.2.4.1). Catalysed by pyruvate dehydrogenase E1 component: aceE (CDES_10175).
(2) 2-(alpha-Hydroxyethyl)thiamine diphosphate + Enzyme N6-(lipoyl)lysine <=> [Dihydrolipoyllysine-residue acetyltransferase] S-acetyldihydrolipoyllysine + Thiamin diphosphate (R03270, EC 1.2.4.1). Catalysed by pyruvate dehydrogenase E1 component: aceE.
(3) [Dihydrolipoyllysine-residue acetyltransferase] S-acetyldihydrolipoyllysine <=> Acetyl-CoA + Enzyme N6-(dihydrolipoyl)lysine. Acetyl-CoA + Enzyme N6-(dihydrolipoyl)lysine <=> CoA + [Dihydrolipoyllysine-residue acetyltransferase] S-acetyldihydrolipoyllysine (R02569, EC 2.3.1.12). Catalysed by pyruvate dehydrogenase E2 component (dihydrolipoyllysine-residue acetyltransferase): aceF (CDES_10005).
  Alternative to steps 1-3: Pyruvate => Acetyl-CoA. Pyruvate + CoA + NAD+ <=> Acetyl-CoA + CO2 + NADH + H+ (R00209, EC 1.2.1.104). Catalysed by pyruvate dehydrogenase E1 component: aceE; dihydrolipoyl dehydrogenase: lpd (CDES_02040); pyruvate dehydrogenase E2 component (dihydrolipoyllysine-residue acetyltransferase): aceF.
(4) Enzyme N6-(dihydrolipoyl)lysine <=> Enzyme N6-(lipoyl)lysine. Enzyme N6-(dihydrolipoyl)lysine + NAD+ <=> Enzyme N6-(lipoyl)lysine + NADH + H+ (R07618, EC 1.8.1.4). Catalysed by dihydrolipoyl dehydrogenase: lpd.

[Further reactions]
  beta-D-Glucose => beta-D-Glucose 6-phosphate. ATP + beta-D-Glucose <=> ADP + beta-D-Glucose 6-phosphate (R01600, EC 2.7.1.2). Catalysed by glucokinase: CDES_09910, CDES_12020.
  beta-D-Glucose => beta-D-Glucose 6-phosphate. Polyphosphate + beta-D-Glucose <=> Polyphosphate + beta-D-Glucose 6-phosphate (R02187, EC 2.7.1.63). Catalysed by polyphosphate glucokinase: ppgK.
  alpha-D-Glucose 6-phosphate <=> beta-D-Glucose 6-phosphate (R02739, EC 5.1.3.15, 5.3.1.9). Catalysed by glucose-6-phosphate 1-epimerase: CDES_10580; glucose-6-phosphate isomerase: pgi.
  alpha-D-Glucose 6-phosphate <=> beta-D-Fructose 6-phosphate (R02740, EC 5.3.1.9). Catalysed by glucose-6-phosphate isomerase: pgi.
  D-Fructose 6-phosphate <=> D-Fructose 1,6-bisphosphate. Diphosphate + D-Fructose 6-phosphate <=> Orthophosphate + D-Fructose 1,6-bisphosphate (R00764, EC 2.7.1.90). Catalysed by ATP-dependent phosphofructokinase / diphosphate-dependent phosphofructokinase: pfkA.
  Acetaldehyde <=> Acetate. Acetaldehyde + NADP+ + H2O <=> Acetate + NADPH + H+ (R00711, EC 1.2.1.-). Catalysed by aldehyde dehydrogenase: aldA (CDES_12545).
  (S)-Lactate <=> Pyruvate. (S)-Lactate + NAD+ <=> Pyruvate + NADH + H+ (R00703, EC 1.1.1.27). Catalysed by L-lactate dehydrogenase: ldh (CDES_13170).
  Ethanol <=> Acetaldehyde. Ethanol + NADP+ <=> Acetaldehyde + NADPH + H+ (R00746, EC 1.1.1.2). Catalysed by alcohol dehydrogenase (NADP+): adhA (CDES_01805).
  Ethanol <=> Acetaldehyde. Ethanol + NAD+ <=> Acetaldehyde + NADH + H+ (R00754, EC 1.1.1.1). Catalysed by alcohol dehydrogenase, propanol-preferring: adh (CDES_12580).
  D-Glucose 1-phosphate <=> alpha-D-Glucose 6-phosphate (R00959, EC 5.4.2.2). Catalysed by phosphoglucomutase: celB (CDES_11495).
  Salicin 6-phosphate => beta-D-Glucose 6-phosphate. Salicin 6-phosphate + H2O <=> Salicyl alcohol + beta-D-Glucose 6-phosphate (R05134, EC 3.2.1.86). Catalysed by 6-phospho-beta-glucosidase: abgA (CDES_12765).
  Arbutin 6-phosphate => beta-D-Glucose 6-phosphate. Arbutin 6-phosphate + H2O <=> Hydroquinone + beta-D-Glucose 6-phosphate (R05133, EC 3.2.1.86). Catalysed by 6-phospho-beta-glucosidase: abgA.

[Modules complete in this genome]
  Glycolysis, core module involving three-carbon compounds (M00002)
  Gluconeogenesis, oxaloacetate => fructose-6P (M00003)
  Glycolysis (Embden-Meyerhof pathway), glucose => pyruvate (M00001)
  Pyruvate oxidation, pyruvate => acetyl-CoA (M00307)
